Protein modification > phosphorylation > CMGC protein kinase superfamily > CK-II protein kinase heterodimer > catalytic subunit alpha
Calamus simplicifolius, MapMan bin assignment (PLAZA 5.0)

Identifier: 18.4.3.9.1
Parent bin: Protein modification > phosphorylation > CMGC protein kinase superfamily > CK-II protein kinase heterodimer

Genes assigned to this bin (4):
CALSI_Maker00000032 CALSI_Maker00013518 CALSI_Maker00016302 CALSI_Maker00044852
